Gut microbiome atlas model msp_1695: Arginine and proline metabolism
Organism: unclassified Clostridiales 2 (metagenomic species pangenome msp_1695)
8 reactions.
The model file names no subsystems; reactions are grouped by the subsystem or pathway that their identifiers have in BiGG, VMH, KEGG or MetaCyc, so a group may be only a fragment of its pathway.

1. N2-Acetyl-L-ornithine:2-oxoglutarate aminotransferase, EC 2.6.1.11
   2-Oxoglutarate + N-Acetylornithine <=> L-Glutamate + 2-Acetamido-5-oxopentanoate  (cytosol)

2. N2-Acetyl-L-ornithine:L-glutamate N-acetyltransferase, EC 2.3.1.35
   L-Glutamate + N-Acetylornithine <=> Ornithine + N-Acetyl-L-glutamate  (cytosol)

3. L-Ornithine carboxy-lyase, EC 4.1.1.17
   Ornithine + H+ => CO2 + Putrescine  (cytosol)

4. Carbamoyl-phosphate:L-ornithine carbamoyltransferase, EC 2.1.3.3
   Ornithine + Carbamoylphosphate => Phosphate + 2 H+ + Citrulline  (cytosol)

5. L-Arginine,NADPH:oxygen oxidoreductase (nitric-oxide-forming), EC 1.14.13.39
   3 NADPH + 4 O2 + 2 L-Arginine + 3 H+ <=> 4 H2O + 3 NADP + 2 Citrulline + 2 NO  (cytosol)

6. ATP:N-acetyl-L-glutamate 5-phosphotransferase, EC 2.7.2.8
   ATP + H+ + N-Acetyl-L-glutamate <=> ADP + n-acetylglutamyl-phosphate  (cytosol)

7. N-Acetyl-L-glutamate-5-semialdehyde:NADP+ 5-oxidoreductase, EC 1.2.1.38
   NADP + Phosphate + 2-Acetamido-5-oxopentanoate <=> NADPH + n-acetylglutamyl-phosphate  (cytosol)

8. L-Glutamate-5-semialdehyde:NADP+ 5-oxidoreductase (phosphorylationg), EC 1.2.1.41
   NADP + Phosphate + L-Glutamate5-semialdehyde <=> NADPH + L-Glutamyl 5-phosphate  (cytosol)